Organism: Salmonella enterica subsp. arizonae serovar 62:z4,z23:-. Proteins placed by automatic annotation (unreviewed entries).

Sub-pathway: D-glyceraldehyde 3-phosphate and beta-D-fructose 6-phosphate from D-ribose 5-phosphate and D-xylulose 5-phosphate (non-oxidative stage)
Step 2 of 3: transaldolase (EC 2.2.1.2). Genes: tal (SARI_00410, A9MHR8), tal (SARI_02985, A9MR82)
  D-sedoheptulose 7-phosphate + D-glyceraldehyde 3-phosphate = D-erythrose 4-phosphate + beta-D-fructose 6-phosphate [RHEA:17053]

Sub-pathway: D-ribulose 5-phosphate from D-glucose 6-phosphate (oxidative stage)
Step 1 of 3: glucose-6-phosphate dehydrogenase (NADP(+)) (EC 1.1.1.49); glucose-6-phosphate dehydrogenase [NAD(P)(+)] (EC 1.1.1.363). Genes: zwf (SARI_01060, A9MNE5)
  D-glucose 6-phosphate + NADP(+) = 6-phospho-D-glucono-1,5-lactone + NADPH + H(+) [RHEA:15841]
Step 3 of 3: phosphogluconate dehydrogenase (NADP(+)-dependent, decarboxylating) (EC 1.1.1.44). Genes: SARI_00803 (A9ML07)
  6-phospho-D-gluconate + NADP(+) = D-ribulose 5-phosphate + CO2 + NADPH [RHEA:10116]

Pathway: pentose phosphate pathway (carbohydrate degradation) in Salmonella enterica subsp. arizonae serovar 62:z4,z23:-.
